Organism: Solanum tuberosum
Source: PotatoCyc table of 20230103 (computationally predicted pathway/genome database)

Steps:
1. a 2,3,4-saturated fatty acyl CoA + H2O => a 2,3,4-saturated fatty acid + coenzyme A + H+ (EC 3.1.2.20; location: periplasm (sensu Gram-negative Bacteria), cytosol)
   enzyme: acyl-CoA hydrolase, encoded by Soltu.DM.12G019560, Soltu.DM.12G003460, Soltu.DM.09G015160, Soltu.DM.09G007940, Soltu.DM.06G032000, Soltu.DM.06G031990, Soltu.DM.01G034450, Soltu.DM.01G033530, Soltu.DM.01G033510, Soltu.DM.01G032280, Soltu.DM.01G032270, Soltu.DM.01G032260

Genes (12): Soltu.DM.12G019560, Soltu.DM.12G003460, Soltu.DM.09G015160, Soltu.DM.09G007940, Soltu.DM.06G032000, Soltu.DM.06G031990, Soltu.DM.01G034450, Soltu.DM.01G033530, Soltu.DM.01G033510, Soltu.DM.01G032280, Soltu.DM.01G032270, Soltu.DM.01G032260

This is the pathway acyl-CoA hydrolysis

Identifier: PWY-5148
Synonyms: acyl-CoA thioesterase pathway
Pathway class: Fatty Acid and Lipid Biosynthesis
Evidence in the reference record: experimental

Summary (from the reference record of this pathway):
Acyl-CoA thioesterase hydrolyzes fatty acyl-CoAs to free fatty acids. In eukaryotes, the enzyme activity has been detected in the cytosol, ER, mitochondrion and peroxisome. In prokaryotes, the enzymes activity is localized in the periplasm and cytosol. The physiological roles of acyl-CoA thioesterase remain unclear. Works in animal and yeast shed some preliminary clue about the involvement of the enzyme in fatty acid oxidation. ACH2 is the first cloned plant acyl-CoA thioesterase[PMID 14660652]. The gene is highly expressed in mature tissues rather than in germinating seedlings where fatty acid beta-oxidation predominantly occurs. It indicates the role of ACH2 is not linked to fatty acid oxidation.
